fatty acid elongation -- saturated

Organism: Catharanthus roseus
Source: CroseusCyc enzyme list, placed on PMN pathways by enzyme name (computationally predicted pathway/genome database)

Identifier: FASYN-ELONG-PWY
Pathway class: Fatty Acid Biosynthesis
Linked pathways: an acetoacetyl-[acp] -> fatty acid biosynthesis initiation I
Evidence in the reference record: experimental

Summary (from the reference record of this pathway):
The existence of this pathway in Arabidopsis is supported by literature evidence. The computational assignments of enzymes and genes to the pathway remain to be validated. Condensing enzymes, KAS I and KAS II are responsible for the elongation steps from C4 to C16, and from C16 to C18, respectively.

Reaction steps:
1. a 2,3,4-saturated fatty acyl-[acp] + a malonyl-[acp] + H+ => a 3-oxoacyl-[acyl-carrier protein] + CO2 + a soluble [acyl-carrier protein] (EC 2.3.1.179, 2.3.1.41; 3-OXOACYL-ACP-SYNTH-RXN)
   no enzyme is linked to this step in the database
2. a 3-oxoacyl-[acyl-carrier protein] + NADPH + H+ => a (3R)-3-hydroxyacyl-[acyl-carrier protein] + NADP+ (EC 1.1.1.100; 3-OXOACYL-ACP-REDUCT-RXN)
   enzyme: 3-oxoacyl-[ACP] reductase, encoded by CRO_125209, CRO_135463, CRO_107874, CRO_120081
3. a (3R)-3-hydroxyacyl-[acyl-carrier protein] => a trans-2-enoyl-[acyl-carrier protein] + H2O (EC 4.2.1.59; 3-HYDROXYDECANOYL-ACP-DEHYDR-RXN)
   enzyme: 3-hydroxyacyl-[acp] dehydratase, encoded by CRO_128980, CRO_108999
4. a trans-2-enoyl-[acyl-carrier protein] + NADH + H+ => a 2,3,4-saturated fatty acyl-[acp] + NAD+ (EC 1.3.1.9; ENOYL-ACP-REDUCT-NADH-RXN)
   enzyme: 2,3,4-saturated fatty acyl-[acp]:NAD+ oxidoreductase, encoded by CRO_129020, CRO_108926, CRO_140872
5. NADPH + a trans-2-enoyl-[acyl-carrier protein] + H+ => a 2,3,4-saturated fatty acyl-[acp] + NADP+ (EC 1.3.1.10, 1.3.1.104, 1.3.1.39; ENOYL-ACP-REDUCT-NADPH-RXN)
   enzyme: 2,3,4-saturated fatty acyl-[acp] dehydrogenase, encoded by CRO_130838
   follows step 3

Genes (10): CRO_125209, CRO_135463, CRO_107874, CRO_120081, CRO_128980, CRO_108999, CRO_129020, CRO_108926, CRO_140872, CRO_130838
